Organism: Legionella geestiana. Proteins placed by automatic annotation (unreviewed entries).

Sub-pathway: L-tryptophan from chorismate
Step 1 of 5: anthranilate synthase (EC 4.1.3.27). Genes: trpE (Lgee_1629, A0A0W0TRU4)
  chorismate + L-glutamine = anthranilate + pyruvate + L-glutamate + H(+) [RHEA:21732]
Step 2 of 5: anthranilate phosphoribosyltransferase (EC 2.4.2.18). Genes: trpD (Lgee_1647, A0A0W0TRY9)
  N-(5-phospho-beta-D-ribosyl)anthranilate + diphosphate = 5-phospho-alpha-D-ribose 1-diphosphate + anthranilate [RHEA:11768]
Step 3 of 5: phosphoribosylanthranilate isomerase (EC 5.3.1.24). Genes: trpF (Lgee_0996, A0A0W0TZ88)
  N-(5-phospho-beta-D-ribosyl)anthranilate = 1-(2-carboxyphenylamino)-1-deoxy-D-ribulose 5-phosphate [RHEA:21540]
Step 4 of 5: indole-3-glycerol-phosphate synthase (EC 4.1.1.48). Genes: trpC (Lgee_1648, A0A0W0TSG9)
  1-(2-carboxyphenylamino)-1-deoxy-D-ribulose 5-phosphate + H(+) = (1S,2R)-1-C-(indol-3-yl)glycerol 3-phosphate + CO2 + H2O [RHEA:23476]
Step 5 of 5: tryptophan synthase (EC 4.2.1.20). Genes: trpA (Lgee_0994, A0A0W0TYN6), trpB (Lgee_0995, A0A0W0TZH9)
  (1S,2R)-1-C-(indol-3-yl)glycerol 3-phosphate + L-serine = D-glyceraldehyde 3-phosphate + L-tryptophan + H2O [RHEA:10532]

Pathway: L-tryptophan biosynthesis (amino-acid biosynthesis) in Legionella geestiana.
